L-lysine biosynthesis via DAP pathway in Lapillicoccus jejuensis

Class: Amino-acid biosynthesis. Proteins placed by automatic annotation (unreviewed entries).

Sub-pathway: (S)-tetrahydrodipicolinate from L-aspartate
Step 1 of 4: aspartate kinase (EC 2.7.2.4). Genes: FB458_1030 (A0A542DY01)
  L-aspartate + ATP = 4-phospho-L-aspartate + ADP [RHEA:23776]
Step 2 of 4: aspartate-semialdehyde dehydrogenase (EC 1.2.1.11). Genes: asd (FB458_1029, A0A542DXZ7)
  L-aspartate 4-semialdehyde + phosphate + NADP(+) = 4-phospho-L-aspartate + NADPH + H(+) [RHEA:24284]
Step 3 of 4: 4-hydroxy-tetrahydrodipicolinate synthase (EC 4.3.3.7). Genes: dapA (FB458_3161, A0A542E3X0)
  L-aspartate 4-semialdehyde + pyruvate = (2S,4S)-4-hydroxy-2,3,4,5-tetrahydrodipicolinate + H2O + H(+) [RHEA:34171]
Step 4 of 4: 4-hydroxy-tetrahydrodipicolinate reductase (EC 1.17.1.8). Genes: dapB (FB458_3143, A0A542E3X7)
  (S)-2,3,4,5-tetrahydrodipicolinate + NADP(+) + H2O = (2S,4S)-4-hydroxy-2,3,4,5-tetrahydrodipicolinate + NADPH + H(+) [RHEA:35331]
  (S)-2,3,4,5-tetrahydrodipicolinate + NAD(+) + H2O = (2S,4S)-4-hydroxy-2,3,4,5-tetrahydrodipicolinate + NADH + H(+) [RHEA:35323]

Sub-pathway: LL-2,6-diaminopimelate from (S)-tetrahydrodipicolinate (succinylase route)
Step 1 of 3: 2,3,4,5-tetrahydropyridine-2,6-dicarboxylate N-succinyltransferase (EC 2.3.1.117). Genes: dapD (FB458_0436, A0A542DWE5)
  (S)-2,3,4,5-tetrahydrodipicolinate + succinyl-CoA + H2O = (S)-2-succinylamino-6-oxoheptanedioate + CoA [RHEA:17325]

Sub-pathway: DL-2,6-diaminopimelate from LL-2,6-diaminopimelate
Step 1 of 1: diaminopimelate epimerase (EC 5.1.1.7). Genes: dapF (FB458_4015, A0A542E6A8)
  (2S,6S)-2,6-diaminopimelate = meso-2,6-diaminopimelate [RHEA:15393]

Sub-pathway: L-lysine from DL-2,6-diaminopimelate
Step 1 of 1: diaminopimelate decarboxylase (EC 4.1.1.20). Genes: lysA (FB458_2718, A0A542E2Q2)
  meso-2,6-diaminopimelate + H(+) = L-lysine + CO2 [RHEA:15101]
